One subsystem of Path2Models BMID000000140345, a genome-scale metabolic model of Meleagris gallopavo: 9 reactions and 10 genes.
The model assigns no subsystems; reactions are grouped by the KEGG pathway of their KEGG reaction, so a group may be only a fragment of its pathway. Arrows are two-way because the pipeline did not curate directions.

1. MNXR16397_i, EC 2.4.99.4
   CMP-N-acetyl-beta-neuraminate + MNXM6481 <-> MNXM13384 + CMP  (intracellular)
   Genes: LOC100540561 or ST3GAL1
   KEGG R05967

2. MNXR59981_i
   UDP + MNXM6481 <-> UDP-alpha-D-galactose + N-acetyl-beta-D-galactosaminyl-(1->3)-alpha-D-galactosyl-(1->4)-beta-D-galactosyl-(1->4)-beta-D-glucosyl-(1<->1)-ceramide  (intracellular)
   Genes: B3GALT5
   KEGG R05964

3. alpha-N-Acetyl-D-galactosaminide N-acetylgalactosaminohydrolase, EC 3.2.1.49
   H2O + N-acetyl-alpha-D-galactosaminyl-(1->3)-N-acetyl-beta-D-galactosaminyl-(1->3)-alpha-D-galactosyl-(1->4)-beta-D-galactosyl-(1->4)-beta-D-glucosyl-(1<->1)-ceramide <-> N-acetyl-D-galactosamine + N-acetyl-beta-D-galactosaminyl-(1->3)-alpha-D-galactosyl-(1->4)-beta-D-galactosyl-(1->4)-beta-D-glucosyl-(1<->1)-ceramide  (intracellular)
   Genes: NAGA
   KEGG R04183, R05966

4. Trihexosylceramide N-acetylhexosaminohydrolase, EC 3.2.1.52
   H2O + N-acetyl-beta-D-galactosaminyl-(1->3)-alpha-D-galactosyl-(1->4)-beta-D-galactosyl-(1->4)-beta-D-glucosyl-(1<->1)-ceramide <-> N-acetyl-D-galactosamine + alpha-D-galactosyl-(1->4)-beta-D-galactosyl-(1->4)-D-glucosyl-(1<->1)-ceramide  (intracellular)
   Genes: HEXA
   KEGG R04184, R05963

5. UDP-galactose:lactosylceramide 4II-alpha-D-galactosyltransferase, EC 2.4.1.228
   lactosyl-N-acylsphingosine + UDP-alpha-D-galactose <-> H(+) + UDP + alpha-D-galactosyl-(1->4)-beta-D-galactosyl-(1->4)-D-glucosyl-(1<->1)-ceramide  (intracellular)
   Genes: A4GALT
   KEGG R03486, R05960

6. Trihexosylceramide galactohydrolase, EC 3.2.1.22, 3.2.1.47
   lactosyl-N-acylsphingosine + D-galactopyranose <-> H2O + alpha-D-galactosyl-(1->4)-beta-D-galactosyl-(1->4)-D-glucosyl-(1<->1)-ceramide  (intracellular)
   Genes: GLA
   KEGG R03618, R05961

7. UDP-N-Acetyl-D-galactosamine:D-galactosyl-1,4-D-galactosyl-1,4--D-glucosylceramide beta-N-acetyl-D-galactosaminyltransferase, EC 2.4.1.79
   H(+) + UDP + N-acetyl-beta-D-galactosaminyl-(1->3)-alpha-D-galactosyl-(1->4)-beta-D-galactosyl-(1->4)-beta-D-glucosyl-(1<->1)-ceramide <-> alpha-D-galactosyl-(1->4)-beta-D-galactosyl-(1->4)-D-glucosyl-(1<->1)-ceramide + UDP-N-acetyl-alpha-D-galactosamine  (intracellular)
   Genes: B3GALNT1
   KEGG R05631, R05962

8. UDP-N-acetyl-D-galactosamine:N-acetyl-D-galactosaminyl-1,3-D-galactosyl-1,4-D-galactosyl-1,4-D-glucosylceramide alpha-N-acetylgalactosaminyltransferase, EC 2.4.1.88
   H(+) + UDP + N-acetyl-alpha-D-galactosaminyl-(1->3)-N-acetyl-beta-D-galactosaminyl-(1->3)-alpha-D-galactosyl-(1->4)-beta-D-galactosyl-(1->4)-beta-D-glucosyl-(1<->1)-ceramide <-> UDP-N-acetyl-alpha-D-galactosamine + N-acetyl-beta-D-galactosaminyl-(1->3)-alpha-D-galactosyl-(1->4)-beta-D-galactosyl-(1->4)-beta-D-glucosyl-(1<->1)-ceramide  (intracellular)
   Genes: GBGT1
   KEGG R04182, R05965

9. MNXR59957_i, EC 2.4.1.152
   GDP-beta-L-fucose(2-) + MNXM9311 <-> MNXM13375 + GDP(2-)  (intracellular)
   Genes: FUT9
   KEGG R05904

Subsystem: Glycosphingolipid biosynthesis - globo series